Reactions with no subsystem in Chthonomonas calidirosea T49
Subsystem of EMBL GEMs Chthonomonas calidirosea T49, a genome-scale metabolic model of Chthonomonas calidirosea T49. It holds 16 reactions and 9 genes.

1. Arsenate reductase (thioredoxin) (ASR2), EC 1.20.4.4
   Arsenate + Reduced thioredoxin -> Arsenite + H2O + Oxidized thioredoxin  (cytosol)
   Genes: WP_016483591.1

2. Oxygen Independent coproporphyrinogen-III oxidase (CPPPGOAN2_1)
   2 S-Adenosyl-L-methionine + Coproporphyrinogen III + 2 NADPH + 2 Ferredoxin (oxidized form 4:2) -> 2 CO2 + 2 5'-Deoxyadenosine + 2 H+ + 2 L-Methionine + 2 NADP+ + Protoporphyrinogen IX + 2 Ferredoxin (reduced form 4:2)  (cytosol)
   Genes: WP_016483810.1

3. Biomass reaction (Growth)
   0.000215957 10-Formyltetrahydrofolate + 0.497466 L-Alanine + 0.000215957 S-Adenosyl-L-methionine + 0.286451 L-Arginine + 0.233442 L-Asparagine + 0.233442 L-Aspartate + 52.4155 ATP + 0.00504062 Calcium + 0.00504062 Chloride + 0.000557809 CoA + 9.68419e-05 Co2+ + 0.129292 CTP + 0.000686609 Cu2+ + 0.0886878 L-Cysteine + 0.0253397 DATP + 0.0261638 DCTP + 0.0261638 DGTP + 0.0253397 DTTP + 0.000215957 FAD + 0.00650293 Fe2+ + 0.00756142 Fe3+ + 0.254849 L-Glutamine + 0.254849 L-Glutamate + 0.59329 Glycine + 0.208303 GTP + 47.0666 H2O + 0.0917461 L-Histidine + 0.281354 L-Isoleucine + 0.189029 Potassium + 0.436303 L-Leucine + 0.332324 L-Lysine + 0.148832 L-Methionine + 0.00840103 Magnesium + 0.000215957 5,10-Methylenetetrahydrofolate + 0.000669178 Mn2+ + 9.68419e-05 Menaquinol 8 + 0.00177318 NAD+ + 0.000432883 NADP+ + 0.179414 L-Phenylalanine + 0.214074 L-Proline + 0.000215957 Pyridoxal 5'-phosphate + 0.000215957 Riboflavin + 0.208977 L-Serine + 0.004201 Sulfate + 0.000215957 5,6,7,8-Tetrahydrofolate + 0.000215957 Thiamine diphosphate + 0.245675 L-Threonine + 0.0550478 L-Tryptophan + 0.133541 L-Tyrosine + 0.0968419 Undecaprenyl-diphospho-N-acetylmuramoyl-(N-acetylglucosamine)-L-ala-D-glu-meso-2,6-diaminopimeloyl-D-ala-D-ala + 0.139553 UTP + 0.409798 L-Valine + 0.000330231 Zinc -> 52.2462 ADP + 52.2462 H+ + 52.242 Phosphate + 0.749462 Diphosphate  (cytosol)

4. CYSS2, EC 2.5.1.47
   O-Acetyl-L-serine + Thiosulfate -> Acetate + S-Sulfo-L-cysteine  (cytosol)
   Genes: WP_016481929.1

5. Cysteine transaminase irreversible (CYSTAi), EC 2.6.1.3
   L-Glutamate + Mercaptopyruvate -> 2-Oxoglutarate + L-Cysteine  (cytosol)

6. Glutathione peroxidase (GTHPe_1)
   Oxidized glutathione + 2 H2O <-> 2 Reduced glutathione + Hydrogen peroxide  (extracellular space)
   Genes: WP_081648433.1

7. 3 hydroxyacyl CoA dehydrogenase  acetoacetyl CoA (HACD1_2)
   Acetoacetyl-CoA + H+ + NADH <-> NAD+ + S 3 Hydroxybutyryl CoA  (cytosol)
   Genes: WP_016482670.1

8. 3 hydroxyacyl CoA dehydratase  3 hydroxybutanoyl CoA (ECOAH1_2)
   S 3 Hydroxybutyryl CoA <-> Crotonoyl-CoA + H2O  (cytosol)

9. Hydroxymethylglutaryl CoA synthase (ir) (HMGCOASi), EC 2.3.3.10
   Acetoacetyl-CoA + Acetyl-CoA + H2O -> CoA + H+ + Hydroxymethylglutaryl CoA  (cytosol)

10. IMP cyclohydrolase (ICH), EC 3.5.4.10
   5-Formamido-1-(5-phospho-D-ribosyl)imidazole-4-carboxamide -> H2O + IMP  (cytosol)
   Genes: WP_016482442.1

11. Acetohydroxy acid isomeroreductase (KARA1i), EC 1.1.1.86
   (S)-2-Acetolactate + H+ + NADPH -> (R)-2,3-Dihydroxy-3-methylbutanoate + NADP+  (cytosol)
   Genes: WP_016484215.1

12. Methylmalonate semialdehyde dehydrogenase (MMSAD1_1)
   CoA + NAD+ + 2R 2 Methyl 3 oxopropanoate -> CO2 + NADH + Propanoyl-CoA  (cytosol)

13. Phosphoglycerate kinase (PGK_1)
   3-Phospho-D-glyceroyl phosphate + ADP <-> 3-Phospho-D-glycerate + ATP  (cytosol)
   Genes: WP_016482862.1

14. Cystathionine g lyase (CYSTGL_1)
   H2O + L Cystathionine -> 2-Oxobutanoate + L-Cysteine + Ammonium  (cytosol)
   Genes: WP_016483399.1

15. Cystathionine b lyase (CYSTL_1)
   H2O + L Cystathionine -> L-Homocysteine + Ammonium + Pyruvate  (cytosol)
   Genes: WP_016483399.1

16. Cystathionine b synthase (CYSTS_2)
   L-Homocysteine + L-Serine -> H2O + L Cystathionine  (cytosol)

Genes: WP_016483591.1, WP_016483810.1, WP_016481929.1, WP_016483399.1, WP_081648433.1, WP_016482670.1, WP_016482442.1, WP_016484215.1, WP_016482862.1